Protein biosynthesis > mRNA quality control > NGD No-Go Decay > DOM34-HBS1 aberrant mRNA detection complex > component DOM34/LML1
Triticum turgidum, MapMan bin assignment (PLAZA 5.0)

Identifier: 17.3.3.1.1
Parent bin: Protein biosynthesis > mRNA quality control > NGD No-Go Decay > DOM34-HBS1 aberrant mRNA detection complex

Genes assigned to this bin (9):
TRITD6Av1G208620, TRITD2Bv1G233980, TRITD6Av1G208720, TRITD6Av1G208540, TRITD3Bv1G218520, TRITD6Bv1G204830, TRITD6Bv1G204850, TRITD6Av1G208760, TRITD2Av1G270820
